Organism: Nakamurella flava. Proteins placed by automatic annotation (unreviewed entries).

Sub-pathway: 7,8-dihydroneopterin triphosphate from GTP
Step 1 of 1: GTP cyclohydrolase I (EC 3.5.4.16). Genes: folE (FDO65_13435, A0A4U6QEA0)
  GTP + H2O = 7,8-dihydroneopterin 3'-triphosphate + formate + H(+) [RHEA:17473]

Pathway: 7,8-dihydroneopterin triphosphate biosynthesis (cofactor biosynthesis) in Nakamurella flava.
